Clusters of the STRING functional association network
Organism: Faucicola osloensis

Ribosome: rpsT, rpsF, rpsR, rplI, rpsL, rpsG, fusA, rplQ, rpsD, rpsK, rpsM, rpmJ, rplO, rpmD, rpsE, rplR, rplF, rpsN, rplE, rplX, rplN, rpsQ, rpmC, rplP, rplV, rpsS, rplB, rplW, rplD, rplC, rpsU, rpmF, rpsB, rplT, rpmI, rpmE2, rplY, rpsP, rplS, rpsO, rpmB, rpmG, rplK, rplA, rplJ, rplL, rplU, rpmA, rpsI, rplM
Malate metabolic process, and Fumarate hydratase activity: AME00524.1, acnB, mdh, gltA, fumC, AME02013.1
e3 binding domain, and Oxidoreductase activity, acting on the aldehyde or oxo group of donors, disulfide as acceptor: aceE, aceF, lpdA, AME01300.1, AME01301.1
Taurine and hypotaurine metabolism: ackA, AME00989.1, acs, AME01941.1, AME01942.1
Ribosome: rpsT, rpsF, rpsR, rpsL, rpsG, fusA, rplQ, rpsD, rpsK, rpsM, rpmJ, rplO, rpmD, rpsE, rplR, rplF, rpsN, rplE, rplX, rplN, rpsQ, rpmC, rplP, rplV, rpsS, rplB, rplW, rplD, rplC, rpsU, rpmF, rpsB, rplT, rpmI, rpsP, rplS, rpsO, rplK, rplA, rplJ, rplL, rplU, rpmA, rpsI, rplM
Pentose phosphate pathway, and Glycolysis: rpiA, AME02192.1, fbp, tkt, pgk, AME00518.1, AME00566.1, gpmI, AME00816.1, pgi, tpiA, prs, AME01637.1, eno, AME02023.1, AME02390.1
Glycolysis, and Pentose-phosphate shunt: fbp, tkt, pgk, AME00518.1, AME00566.1, gpmI, AME00816.1, pgi, tpiA, eno
Glycolysis: pgk, gpmI, AME00816.1, tpiA, eno
Ribosome: rpsL, fusA, rplQ, rpsM, rpmJ, rplO, rpmD, rplR, rplF, rplE, rplX, rplN, rpsQ, rpmC, rplP, rplV, rpsS, rplB, rplW, rplD, rplC, rpmF, rplT, rplS, rplK, rplA, rplJ, rplL, rplU, rpmA, rplM
Pentose phosphate pathway: fbp, tkt, AME00518.1, AME00566.1, pgi
rRNA-binding, and Ribosomal protein L7/L12, C-terminal/adaptor protein ClpS-like: rpsL, fusA, rpsM, rpmJ, rplO, rpmD, rplR, rplF, rplE, rplX, rplN, rpsQ, rpmC, rplP, rplV, rpsS, rplB, rplW, rplD, rplC, rplK, rplA, rplJ, rplL
Phosphomannomutase activity, and Pentose-phosphate shunt, non-oxidative branch: rpiA, prs, AME01637.1, AME02023.1, AME02390.1
Mixed, incl. Cellular lipid catabolic process, and CoA-ligase activity: AME00348.1, AME00349.1, AME00396.1, AME00427.1, AME02196.1, mmsA, AME00429.1, AME00430.1, AME00431.1, AME00432.1, mmsB, AME00434.1, AME00475.1, AME00476.1, AME00697.1, lplT, AME00798.1, scoA, AME00871.1, AME00882.1, AME01111.1, fadA, fadB, AME01153.1, AME01162.1, AME01163.1, AME01164.1, AME01166.1, AME01171.1, AME01213.1, AME02297.1, AME02298.1, AME01436.1, AME01493.1, AME01587.1, AME02342.1, AME01649.1, AME01650.1, AME01651.1, AME01652.1, AME01653.1, AME01654.1, AME01886.1, AME01939.1, AME01950.1, AME02126.1, AME02127.1
Valine, leucine and isoleucine degradation, and Lipid oxidation: AME00348.1, AME00349.1, AME00396.1, AME00427.1, AME02196.1, mmsA, AME00429.1, AME00430.1, AME00431.1, AME00432.1, mmsB, AME00434.1, AME00475.1, AME00476.1, AME00697.1, AME00798.1, scoA, AME00871.1, AME01111.1, fadA, fadB, AME01153.1, AME01162.1, AME01163.1, AME01164.1, AME01171.1, AME01436.1, AME01493.1, AME01587.1, AME02342.1, AME01649.1, AME01650.1, AME01651.1, AME01652.1, AME01653.1, AME01939.1, AME01950.1, AME02126.1, AME02127.1
Valine, leucine and isoleucine degradation, and Lipid oxidation: AME00348.1, AME00349.1, AME00396.1, AME00475.1, AME00476.1, AME00697.1, AME00798.1, scoA, AME00871.1, AME01111.1, fadA, fadB, AME01153.1, AME01162.1, AME01163.1, AME01164.1, AME01171.1, AME01436.1, AME01493.1, AME01587.1, AME02342.1, AME01649.1, AME01650.1, AME01651.1, AME01652.1, AME01653.1, AME01939.1, AME01950.1, AME02126.1, AME02127.1
Lipid oxidation, and Isoprenoid catabolic process: AME00348.1, AME00349.1, AME00475.1, AME00476.1, AME00697.1, AME01111.1, fadA, fadB, AME01153.1, AME01162.1, AME01163.1, AME01164.1, AME01171.1, AME01436.1, AME01493.1, AME01587.1, AME02342.1, AME01649.1, AME01650.1, AME01651.1, AME01652.1, AME01653.1, AME01950.1
Valine, leucine and isoleucine degradation, and Enoyl-CoA hydratase/isomerase: AME00697.1, AME01111.1, fadA, fadB, AME01153.1, AME01162.1, AME01163.1, AME01164.1, AME01171.1, AME01436.1, AME01587.1, AME02342.1, AME01649.1, AME01650.1, AME01651.1, AME01652.1, AME01653.1, AME01950.1
Benzoate degradation, and Microbody: AME00697.1, AME01111.1, fadA, fadB, AME01153.1, AME01162.1, AME01163.1, AME01164.1, AME01171.1, AME01436.1, AME01950.1
rRNA-binding: rpsM, rplO, rpmD, rplR, rplF, rplE, rplX, rplN, rpsQ, rpmC, rplP, rplV, rpsS, rplB, rplW, rplD, rplC, rplJ
Benzoate degradation: AME00697.1, AME01111.1, fadB, AME01162.1, AME01163.1, AME01164.1
Isoprenoid catabolic process: AME01649.1, AME01650.1, AME01651.1, AME01652.1, AME01653.1
Large ribosomal subunit, and rRNA-binding: rplO, rpmD, rplR, rplF, rplE
Electron transfer flavoprotein domain, and Acyl-CoA dehydrogenase N terminal: AME00348.1, AME00349.1, AME00475.1, AME00476.1, AME01493.1
Synthesis and degradation of ketone bodies, and MaoC-like dehydratase domain: AME00396.1, AME00798.1, scoA, AME00871.1, AME01939.1, AME02126.1, AME02127.1
Valine catabolic process, and Acyl-CoA dehydrogenase, conserved site: mmsA, AME00429.1, AME00430.1, AME00431.1, AME00432.1, mmsB
Fatty acid ligase activity, and Acyl-CoA dehydrogenase N terminal: AME00882.1, AME01166.1, AME01213.1, AME02297.1, AME02298.1
Fatty acid biosynthesis: fabZ, accC, AME00521.1, AME00627.1, fabG, AME00828.1, AME00971.1, accA, fabG-2, fabD, fabF, AME01915.1, accD
Fatty acid synthase activity: AME00627.1, AME00971.1, fabG-2, fabD, fabF
acetyl-CoA carboxylase complex: accC, AME00521.1, accA, AME01915.1, accD
Mixed, incl. Oxidative phosphorylation, and Short-chain dehydrogenase/reductase SDR: AME00370.1, AME02184.1, AME00513.1, AME00713.1, AME02229.1, AME00720.1, AME00784.1, AME00820.1, AME02243.1, AME01205.1, acpP, AME01410.1, fdx_1, AME01639.1, AME01640.1, ybiI, AME02019.1, nuoA, nuoB, nuoC, AME02040.1, AME02041.1, AME02042.1, nuoH, nuoI, AME02044.1, nuoK, AME02046.1, AME02047.1, nuoN, AME02077.1, AME02078.1, petA, AME02116.1, AME02117.1, AME02138.1, AME02139.1, cydD, AME02141.1, cydB, AME02147.1
Mixed, incl. Oxidative phosphorylation, and Alpha/beta hydrolase fold: AME00370.1, AME02184.1, AME00513.1, AME00713.1, AME02229.1, AME00720.1, AME00784.1, AME00820.1, AME02243.1, AME01205.1, acpP, AME01410.1, fdx_1, AME02019.1, nuoA, nuoB, nuoC, AME02040.1, AME02041.1, AME02042.1, nuoH, nuoI, AME02044.1, nuoK, AME02046.1, AME02047.1, nuoN, AME02077.1, AME02078.1, petA, AME02138.1, AME02139.1, cydD, AME02141.1, cydB, AME02147.1
Mixed, incl. Oxidoreductase activity, acting on NAD(P)H, quinone or similar compound as acceptor, and Alpha/beta hydrolase fold: AME00370.1, AME02184.1, AME00513.1, AME00713.1, AME02229.1, AME00720.1, AME00784.1, AME00820.1, AME02243.1, AME01205.1, acpP, AME01410.1, fdx_1, AME02019.1, nuoA, nuoB, nuoC, AME02040.1, AME02041.1, AME02042.1, nuoH, nuoI, AME02044.1, nuoK, AME02046.1, AME02047.1, nuoN, AME02077.1, AME02078.1, petA, AME02147.1
Mixed, incl. Oxidoreductase activity, acting on NAD(P)H, quinone or similar compound as acceptor, and Ubiquinol-cytochrome-c reductase activity: AME00370.1, AME02184.1, AME00720.1, AME01205.1, acpP, fdx_1, AME02019.1, nuoA, nuoB, AME02040.1, AME02041.1, AME02042.1, nuoH, nuoI, AME02044.1, nuoK, AME02046.1, AME02047.1, nuoN, AME02077.1, AME02078.1, petA
NADH dehydrogenase activity: nuoA, nuoB, AME02040.1, AME02041.1, AME02042.1, nuoH, nuoI, AME02044.1, nuoK, AME02046.1, AME02047.1, nuoN
Ubiquinol-cytochrome-c reductase activity, and Peptidase M16, N-terminal: AME00370.1, AME02184.1, AME01205.1, AME02077.1, AME02078.1, petA
Mixed, incl. Rhodanese-like domain, and Response to superoxide: AME00513.1, AME02229.1, AME02243.1, AME01410.1, nuoC
Aerobic electron transport chain, and Type 1 protein exporter: AME02138.1, AME02139.1, cydD, AME02141.1, cydB
Ribosomal subunit, and rRNA-binding: rpsQ, rpmC, rplP, rplV, rpsS, rplB, rplD
Mixed, incl. Heme biosynthetic process, and Nitrogen metabolism: glnA, glnE, AME00549.1, AME00550.1, iscS, AME00552.1, iscA, AME00553.1, fdx, AME00562.1, AME00563.1, AME00577.1, iscX, cobA, AME00630.1, AME00631.1, AME00632.1, sat, cysW, cysT, AME00635.1, AME00775.1, hemE, hemF, hemL, fadH, AME02295.1, AME01275.1, nfuA, hemH, glnB, AME01535.1, AME01549.1, erpA, AME01591.1, hemN, hemA, glnD, AME01655.1, AME01656.1, AME01657.1, hemC, AME01733.1, gltX, AME01758.1, cobA-2, nirD, AME01910.1, AME01912.1, AME01913.1, AME01914.1, grxD, gltB, AME01988.1, AME02028.1, AXE82_RS10515, AXE82_RS10585
Mixed, incl. Heme biosynthetic process, and Nitrogen metabolism: glnA, glnE, AME00562.1, AME00563.1, cobA, AME00630.1, AME00631.1, AME00632.1, sat, cysW, cysT, AME00635.1, AME00775.1, hemE, hemF, hemL, fadH, AME02295.1, AME01275.1, hemH, glnB, AME01535.1, AME01591.1, hemN, hemA, glnD, hemC, AME01733.1, gltX, AME01758.1, cobA-2, nirD, AME01910.1, AME01912.1, AME01913.1, AME01914.1, gltB, AME01988.1, AME02028.1, AXE82_RS10585
